Molybdopterin biosynthesis in Alteromonas marina

Class: Cofactor biosynthesis. Proteins placed by automatic annotation (unreviewed entries).

Member: molybdopterin synthase (EC 2.8.1.12). Genes: RJ41_01840 (A0A0B3YJI1)
  2 [molybdopterin-synthase sulfur-carrier protein]-C-terminal-Gly-aminoethanethioate + cyclic pyranopterin phosphate + H2O = molybdopterin + 2 [molybdopterin-synthase sulfur-carrier protein]-C-terminal Gly-Gly + 2 H(+) [RHEA:26333]
Member: molybdopterin molybdotransferase (EC 2.10.1.1). Genes: RJ41_11445 (A0A0B3XTB9)
  adenylyl-molybdopterin + molybdate = Mo-molybdopterin + AMP + H(+) [RHEA:35047]
Member: GTP 3',8-cyclase (EC 4.1.99.22). Genes: moaA (RJ41_13915, A0A0B3Y4Y4)
  GTP + AH2 + S-adenosyl-L-methionine = (8S)-3',8-cyclo-7,8-dihydroguanosine 5'-triphosphate + 5'-deoxyadenosine + L-methionine + A + H(+) [RHEA:49576]
Member: cyclic pyranopterin monophosphate synthase (EC 4.6.1.17). Genes: moaC (RJ41_01850, A0A0B3ZG85)
  (8S)-3',8-cyclo-7,8-dihydroguanosine 5'-triphosphate = cyclic pyranopterin phosphate + diphosphate [RHEA:49580]
Other members. Genes: RJ41_01845 (A0A0B3YHT3), RJ41_01855 (A0A0B3YS74)
